Organism: Isosphaera pallida ATCC 43644. Proteins placed by automatic annotation (unreviewed entries).

Sub-pathway: 2-hydroxy-3-oxobutyl phosphate from D-ribulose 5-phosphate
Step 1 of 1: 3,4-dihydroxy-2-butanone-4-phosphate synthase (EC 4.1.99.12); GTP cyclohydrolase II (EC 3.5.4.25). Genes: ribA (Isop_1891, E8R240)
  D-ribulose 5-phosphate = (2S)-2-hydroxy-3-oxobutyl phosphate + formate + H(+) [RHEA:18457]
  GTP + 4 H2O = 2,5-diamino-6-hydroxy-4-(5-phosphoribosylamino)-pyrimidine + formate + 2 phosphate + 3 H(+) [RHEA:23704]

Sub-pathway: 5-amino-6-(D-ribitylamino)uracil from GTP
Step 2 of 4: diaminohydroxyphosphoribosylaminopyrimidine deaminase (EC 3.5.4.26); 5-amino-6-(5-phosphoribosylamino)uracil reductase (EC 1.1.1.193). Genes: Isop_0754 (E8R1S3)
  2,5-diamino-6-hydroxy-4-(5-phosphoribosylamino)-pyrimidine + H2O + H(+) = 5-amino-6-(5-phospho-D-ribosylamino)uracil + NH4(+) [RHEA:21868]
  5-amino-6-(5-phospho-D-ribitylamino)uracil + NADP(+) = 5-amino-6-(5-phospho-D-ribosylamino)uracil + NADPH + H(+) [RHEA:17845]

Sub-pathway: riboflavin from 2-hydroxy-3-oxobutyl phosphate and 5-amino-6-(D-ribitylamino)uracil
Step 1 of 2: 6,7-dimethyl-8-ribityllumazine synthase (EC 2.5.1.78). Genes: ribH (Isop_2482, E8QXK6)
  (2S)-2-hydroxy-3-oxobutyl phosphate + 5-amino-6-(D-ribitylamino)uracil = 6,7-dimethyl-8-(1-D-ribityl)lumazine + phosphate + 2 H2O + H(+) [RHEA:26152]

Pathway: riboflavin biosynthesis (cofactor biosynthesis) in Isosphaera pallida ATCC 43644.
